AGORA2 Providencia rettgeri Dmel1: Glycerophospholipid metabolism (part 2 of 2)
Organism: Providencia rettgeri Dmel1
180 reactions and 60 genes.
Reactions are grouped by the subsystem they have in other AGORA2 strains.

reaction | equation | compartment | EC | gene rule | PMID
ACOAAGPATI16: isohexadecanoyl-1-acylglycerol-3-phosphate O-acyltransferase | 1-isohexadecanoyl-sn-glycerol 3-phosphate (14-methyl-pentadecanoyl, iso-C16) + fa6coa,Iso-C16:0 CoA Isohexadecanoyl-CoA => Coenzyme A + proton + 1,2-diisohexadecanoyl-sn-glycerol 3-phosphate (14-methyl-pentadecanoyl, iso-C16) | cytoplasm | 2.3.1.51 | WP_004907011.1 or I6L80_RS18040 [WP_004908611.1] or OOC_RS06170 or OOC_RS02375 | -
DASYNI16: isohexadecanoyl-phosphatidate cytidylyltransferase | CTP + proton + 1,2-diisohexadecanoyl-sn-glycerol 3-phosphate (14-methyl-pentadecanoyl, iso-C16) => CDP-1,2-diisohexadecanoylglycerol (14-methyl-pentadecanoyl, iso-C16) + Diphosphate | cytoplasm | 2.7.7.41 | cdsA [WP_004908774.1] or OOC_RS06470 or OOC_RS02380 or WP_004907013.1 | -
PGSAI16: isohexadecanoyl-CDPdiacylglycerolsn-glycerol-3-phosphate 3-phosphatidyltransferase | CDP-1,2-diisohexadecanoylglycerol (14-methyl-pentadecanoyl, iso-C16) + Glycerol 3-phosphate => CMP + proton + Phosphatidylglycerophosphate (14-methylpentadecanoyl, iso-C16) | cytoplasm | 2.7.8.5 | OOC_RS09125 or WP_004263394.1 or OOC_RS10305 | -
PGPPI16: isohexadecanoyl-Phosphatidylglycerophosphate phosphohydrolase | Water + Phosphatidylglycerophosphate (14-methylpentadecanoyl, iso-C16) => Phosphatidylglycerol (14-methylpentadecanoyl, iso-C16) + hydrogenphosphate | cytoplasm | 3.1.3.27 | WP_004914614.1 or OOC_RS17990 or OOC_RS11415 or WP_004911026.1 | -
G3PATI17: isoheptadecanoyl-glycerol-3-phosphate O-acyltransferase | Glycerol 3-phosphate + fa11coa, Iso-C17:0 CoA Isoheptadecanoyl-CoA => 1-isoheptadecanoyl-sn-glycerol 3-phosphate (15-methyl-hexadecanoyl, iso-C17) + Coenzyme A | cytoplasm | 2.3.1.15 | plsY [WP_004908566.1] or OOC_RS19315 or (OOC_RS12850 and OOC_RS06080) | -
ACOAAGPATI17: isoheptadecanoyl-1-acylglycerol-3-phosphate O-acyltransferase | 1-isoheptadecanoyl-sn-glycerol 3-phosphate (15-methyl-hexadecanoyl, iso-C17) + fa11coa, Iso-C17:0 CoA Isoheptadecanoyl-CoA => Coenzyme A + 1,2-diisoheptadecanoyl-sn-glycerol 3-phosphate (15-methyl-hexadecanoyl, iso-C17) | cytoplasm | 2.3.1.51 | WP_004907011.1 or I6L80_RS18040 [WP_004908611.1] or OOC_RS06170 or OOC_RS02375 | -
DASYNI17: isoheptadecanoyl-phosphatidate cytidylyltransferase | CTP + proton + 1,2-diisoheptadecanoyl-sn-glycerol 3-phosphate (15-methyl-hexadecanoyl, iso-C17) => CDP-1,2-diisoheptadecanoylglycerol (15-methyl-hexadecanoyl, iso-C17) + Diphosphate | cytoplasm | 2.7.7.41 | OOC_RS06470 or cdsA [WP_004908774.1] or OOC_RS02380 or WP_004907013.1 | -
PGSAI17: isoheptadecanoyl-CDPdiacylglycerolsn-glycerol-3-phosphate 3-phosphatidyltransferase | CDP-1,2-diisoheptadecanoylglycerol (15-methyl-hexadecanoyl, iso-C17) + Glycerol 3-phosphate => CMP + proton + Phosphatidylglycerophosphate (15-methyl-hexadecanoyl, iso-C17) | cytoplasm | 2.7.8.5 | WP_004263394.1 or OOC_RS10305 or OOC_RS09125 | -
PGPPI17: isoheptadecanoyl-Phosphatidylglycerophosphate phosphohydrolase | Water + Phosphatidylglycerophosphate (15-methyl-hexadecanoyl, iso-C17) => Phosphatidylglycerol (15-methyl-hexadecanoyl, iso-C17) + hydrogenphosphate | cytoplasm | 3.1.3.27 | WP_004914614.1 or OOC_RS17990 or OOC_RS11415 or WP_004911026.1 | -
PSSAI17: isoheptadecanoyl-CDPdiacylglycerol-serine O-phosphatidyltransferase | CDP-1,2-diisoheptadecanoylglycerol (15-methyl-hexadecanoyl, iso-C17) + L-serine => CMP + proton + Phosphatidylserine (15-methyl-hexadecanoyl, iso-C17) | cytoplasm | 2.7.8.8 | - | -
PSDI17: isoheptadecanoyl-phosphatidylserine decarboxylase | proton + Phosphatidylserine (15-methyl-hexadecanoyl, iso-C17) => Carbon dioxide + Phosphatidylethanolamine (15-methyl-hexadecanoyl, iso-C17) | cytoplasm | 4.1.1.65 | OOC_RS03140 or WP_051128903.1 | -
G3PD1: Glycerol-3-Phosphate Dehydrogenase (NAD) | Glycerol 3-phosphate + Nicotinamide adenine dinucleotide <=> Dihydroxyacetone phosphate + proton + Nicotinamide adenine dinucleotide - reduced | cytoplasm | 1.1.1.94 | OOC_RS02210 or OOC_RS02210 | -
ALKP: Alkaline Phosphatase | Dihydroxyacetone phosphate + Water => glycerone + hydrogenphosphate | cytoplasm | 3.1.3.1 | phoA [WP_004914820.1] or OOC_RS18555 | -
DHAK: dihydroxyacetone kinase | ATP + glycerone => ADP + Dihydroxyacetone phosphate + proton | cytoplasm | 2.7.1.29 | OOC_RS09350 or OOC_RS09345 | -
GPOAT: Acyl-CoA:glycerone-phosphate O-acyltransferase | Acyl coenzyme A + Dihydroxyacetone phosphate <=> 1-acylglycerone 3-phosphate(2-) + Coenzyme A + proton | cytoplasm | - | WP_004915271.1 or OOC_RS19400 | -
G3PD2: glycerol-3-phosphate dehydrogenase (NADP) | Glycerol 3-phosphate + Nicotinamide adenine dinucleotide phosphate => Dihydroxyacetone phosphate + proton + Nicotinamide adenine dinucleotide phosphate - reduced | cytoplasm | 1.1.1.94 | OOC_RS02210 or OOC_RS02210 | -
G3PD5: glycerol-3-phosphate dehydrogenase (ubiquinone-8) | Glycerol 3-phosphate + Ubiquinone-8 => Dihydroxyacetone phosphate + Ubiquinol-8 | cytoplasm | 1.1.99.5 | WP_004266133.1 or WP_004906948.1 | -
G3PD6: glycerol-3-phosphate dehydrogenase (menaquinone-8) | Glycerol 3-phosphate + Menaquinone 8 => Dihydroxyacetone phosphate + Menaquinol 8 | cytoplasm | 1.1.99.5 | OOC_RS00760 or ((OOC_RS05155 or WP_004908126.1) and OOC_RS05150) | -
G3PD7: glycerol-3-phosphate dehydrogenase (demethylmenaquinone-8) | 2-Demethylmenaquinone 8 + Glycerol 3-phosphate => 2-Demethylmenaquinol 8 + Dihydroxyacetone phosphate | cytoplasm | 1.1.99.5 | OOC_RS00760 or (OOC_RS05150 and (WP_004908126.1 or OOC_RS05155)) | -
G3PD8i: glycerol 3 phosphate dehydrogenase FAD irreversible | Flavin adenine dinucleotide oxidized + Glycerol 3-phosphate => Dihydroxyacetone phosphate + Flavin adenine dinucleotide reduced | cytoplasm | - | OOC_RS05155 or WP_004908126.1 or OOC_RS00760 or OOC_RS05150 or WP_004906948.1 or WP_004266133.1 | -
GPDGPH: Glycerophosphodiester glycerophosphohydrolase | Glycerophosphodiester + Water <=> Glycerol 3-phosphate + proton + alcohol | cytoplasm | - | I6L80_RS06725 [WP_004914092.1] | -
PSSA180: Phosphatidylserine syntase (n-C18:0) | CDP-1,2-dioctadecanoylglycerol + L-serine => CMP + proton + phosphatidylserine (dioctadecanoyl, n-C18:0) | cytoplasm | 2.7.8.8 | - | -
PSD180: Phosphatidylserine decarboxylase (n-C18:0) | proton + phosphatidylserine (dioctadecanoyl, n-C18:0) => Carbon dioxide + phosphatidylethanolamine (dioctadecanoyl, n-C18:0) | cytoplasm | 4.1.1.65 | OOC_RS03140 or WP_051128903.1 | -
ALAAH: N-Acyl-L-amino-acid amidohydrolase | N-Acyl-L-amino acid + Water <=> R total + proton + L-2-Amino acid | cytoplasm | - | WP_004911329.1 | -
CHCOAL: 6-carboxyhexanoate-CoA ligase | ATP + Coenzyme A + Pimelate => AMP + Pimeloyl-CoA + Diphosphate | cytoplasm | 6.2.1.14 | - | -
DAGK120: diacylglycerol kinase (n-C12:0) | 1,2-Diacyl-sn-glycerol (didodecanoyl, n-C12:0) + ATP => ADP + proton + 1,2-didodecanoyl-sn-glycerol 3-phosphate | cytoplasm | 2.7.1.107 | OOC_RS19310 or I6L80_RS04215 [WP_004915220.1] | -
DAGK140: diacylglycerol kinase (n-C14:0) | 1,2-Diacyl-sn-glycerol (ditetradecanoyl, n-C14:0) + ATP => ADP + proton + 1,2-ditetradecanoyl-sn-glycerol 3-phosphate | cytoplasm | 2.7.1.107 | I6L80_RS04215 [WP_004915220.1] or OOC_RS19310 | -
DAGK141: diacylglycerol kinase (n-C14:1) | 1,2-Diacyl-sn-glycerol (ditetradec-7-enoyl, n-C14:1) + ATP => ADP + proton + 1,2-ditetradec-7-enoyl-sn-glycerol 3-phosphate | cytoplasm | 2.7.1.107 | I6L80_RS04215 [WP_004915220.1] or OOC_RS19310 | -
DAGK160: diacylglycerol kinase (n-C16:0) | 1,2-Diacyl-sn-glycerol (dihexadecanoyl, n-C16:0) + ATP => ADP + proton + 1,2-dihexadecanoyl-sn-glycerol 3-phosphate | cytoplasm | 2.7.1.107 | I6L80_RS04215 [WP_004915220.1] or OOC_RS19310 | -
DAGK161: diacylglycerol kinase (n-C16:1) | 1,2-Diacyl-sn-glycerol (dihexadec-9-enoyl, n-C16:1) + ATP => ADP + proton + 1,2-dihexadec-9-enoyl-sn-glycerol 3-phosphate | cytoplasm | 2.7.1.107 | I6L80_RS04215 [WP_004915220.1] or OOC_RS19310 | -
DAGK180: diacylglycerol kinase (n-C18:0) | 1,2-Diacyl-sn-glycerol (dioctadecanoyl, n-C18:0) + ATP => ADP + proton + 1,2-dioctadecanoyl-sn-glycerol 3-phosphate | cytoplasm | 2.7.1.107 | I6L80_RS04215 [WP_004915220.1] or OOC_RS19310 | -
DAGK181: diacylglycerol kinase (n-C18:1) | 1,2-Diacyl-sn-glycerol (dioctadec-11-enoyl, n-C18:1) + ATP => ADP + proton + 1,2-dioctadec-11-enoyl-sn-glycerol 3-phosphate | cytoplasm | 2.7.1.107 | I6L80_RS04215 [WP_004915220.1] or OOC_RS19310 | -
EPCTX: Ethanolamine-Phosphate Cytidylyltransferase | (2-Aminoethyl)phosphonate + CTP + proton => CMP-2-aminoethylphosphonate + Diphosphate | cytoplasm | 2.7.7.14 | OOC_RS06695 | -
GCPGPH: Glycerol 1,2-cyclic phosphate 2-glycerophosphohydrolase | Glycerol 1,2-cyclic phosphate + Water <=> DL-Glyceryl 1-phosphate | cytoplasm | - | I6L80_RS06725 [WP_004914092.1] | -
GPDDA1: Glycerophosphodiester Phosphodiesterase (Glycerophosphocholine) | sn-Glycero-3-phosphocholine + Water => Choline + Glycerol 3-phosphate + proton | cytoplasm | 3.1.4.2, 3.1.4.46 | OOC_RS17040 or WP_004908121.1 or OOC_RS05140 or I6L80_RS06725 [WP_004914092.1] | -
CHOLDH: Choline dehydrogenase (NADP) | Choline + Nicotinamide adenine dinucleotide phosphate <=> betaine aldehyde + proton + Nicotinamide adenine dinucleotide phosphate - reduced | cytoplasm | - | I6L80_RS14400 [WP_004910265.1] or OOC_RS11625 | -
HMR_0634: Phosphatidylcholine:Sterol O-Acyltransferase | cholesterol + Phosphatidylcholine => lysophosphatidylcholine + cholesterol ester | cytoplasm | 2.3.1.43 | WP_004909145.1 or OOC_RS07205 | -
LPCHOL23AM: Lysolecithin 2,3-acylmutase | 2-Acyl-Sn-Glycero-3-Phosphocholine <=> lysophosphatidylcholine | cytoplasm | - | WP_004907470.1 or OOC_RS03445 | -
IAHDGK: anteisoheptadecanoyl-Diacylglycerol kinase | 1,2-Dianteisoheptadecanoyl-sn-glycerol + ATP => ADP + proton + 1,2-dianteisoheptadecanoyl-sn-glycerol 3-phosphate (14-methyl-hexadecanoyl, anteiso-C17) | cytoplasm | 2.7.1.107 | I6L80_RS04215 [WP_004915220.1] or OOC_RS19310 | -
IAPDGK: anteisopentadecanoyl-Diacylglycerol kinase | 1,2-Dianteisopentadecanoyl-sn-glycerol + ATP => ADP + proton + 1,2-dianteisopentadecanoyl-sn-glycerol 3-phosphate (12-methyl-tetradecanoyl, anteiso-C15) | cytoplasm | 2.7.1.107 | OOC_RS19310 or I6L80_RS04215 [WP_004915220.1] | -
IHDGK: isoheptadecanoyl-Diacylglycerol kinase | 1,2-Diisoheptadecanoyl-sn-glycerol + ATP => ADP + proton + 1,2-diisoheptadecanoyl-sn-glycerol 3-phosphate (15-methyl-hexadecanoyl, iso-C17) | cytoplasm | 2.7.1.107 | I6L80_RS04215 [WP_004915220.1] or OOC_RS19310 | -
IHXDGK: isohexadecanoyl-Diacylglycerol kinase | 1,2-Diisohexadecanoyl-sn-glycerol + ATP => ADP + proton + 1,2-diisohexadecanoyl-sn-glycerol 3-phosphate (14-methyl-pentadecanoyl, iso-C16) | cytoplasm | 2.7.1.107 | OOC_RS19310 or I6L80_RS04215 [WP_004915220.1] | -
IPDGK: isopentadecanoyl-Diacylglycerol kinase | 1,2-Diisopentadecanoyl-sn-glycerol + ATP => ADP + proton + 1,2-diisopentadecanoyl-sn-glycerol 3-phosphate (13-methyl-tetradecanoyl, iso-C15) | cytoplasm | 2.7.1.107 | I6L80_RS04215 [WP_004915220.1] or OOC_RS19310 | -
ITDGK: isotetradecanoyl-Diacylglycerol kinase | 1,2-Diisotetradecanoyl-sn-glycerol + ATP => ADP + proton + 1,2-diisotetradecanoyl-sn-glycerol 3-phosphate (12-methyl-tridecanoyl, iso-C14) | cytoplasm | 2.7.1.107 | OOC_RS19310 or I6L80_RS04215 [WP_004915220.1] | -
LPLIPAL1E120: Lysophospholipase L1 (2-acylglycerophosphoethanolamine, n-C12:0) | 1-Acyl-sn-glycero-3-phosphoethanolamine (n-C12:0) + Water => laurate + sn-Glycero-3-phosphoethanolamine + proton | cytoplasm | 3.1.1.5 | WP_004907380.1 or OOC_RS03115 | -
GPDDA2: Glycerophosphodiester phosphodiesterase (Glycerophosphoethanolamine) | sn-Glycero-3-phosphoethanolamine + Water => Ethanolamine + Glycerol 3-phosphate + proton | cytoplasm | 3.1.4.46 | OOC_RS17040 or WP_004908121.1 or OOC_RS05140 or I6L80_RS06725 [WP_004914092.1] | -
LPLIPAL1E140: Lysophospholipase L1 (2-acylglycerophosphoethanolamine, n-C14:0) | 1-Acyl-sn-glycero-3-phosphoethanolamine (n-C14:0) + Water => sn-Glycero-3-phosphoethanolamine + proton + tetradecanoate (n-C14:0) | cytoplasm | 3.1.1.5 | OOC_RS03115 or WP_004907380.1 | -
LPLIPAL1E141: Lysophospholipase L1 (2-acylglycerophosphoethanolamine, n-C14:1) | 1-Acyl-sn-glycero-3-phosphoethanolamine (n-C14:1) + Water => sn-Glycero-3-phosphoethanolamine + proton + tetradecenoate (n-C14:1) | cytoplasm | 3.1.1.5 | OOC_RS03115 or WP_004907380.1 | -
LPLIPAL1E160: Lysophospholipase L1 (2-acylglycerophosphoethanolamine, n-C16:0) | 1-Acyl-sn-glycero-3-phosphoethanolamine (n-C16:0) + Water => sn-Glycero-3-phosphoethanolamine + proton + Hexadecanoate (n-C16:0) | cytoplasm | 3.1.1.5 | WP_004907380.1 or OOC_RS03115 | -
LPLIPAL1E161: Lysophospholipase L1 (2-acylglycerophosphoethanolamine, n-C16:1) | 1-Acyl-sn-glycero-3-phosphoethanolamine (n-C16:1) + Water => sn-Glycero-3-phosphoethanolamine + proton + Hexadecenoate (n-C16:1) | cytoplasm | 3.1.1.5 | WP_004907380.1 or OOC_RS03115 | -
LPLIPAL1E180: Lysophospholipase L1 (2-acylglycerophosphoethanolamine, n-C18:0) | 1-Acyl-sn-glycero-3-phosphoethanolamine (n-C18:0) + Water => sn-Glycero-3-phosphoethanolamine + proton + octadecanoate (n-C18:0) | cytoplasm | 3.1.1.5 | OOC_RS03115 or WP_004907380.1 | -
LPLIPAL1E181: Lysophospholipase L1 (2-acylglycerophosphoethanolamine, n-C18:1) | 1-Acyl-sn-glycero-3-phosphoethanolamine (n-C18:1) + Water => sn-Glycero-3-phosphoethanolamine + proton + octadecenoate (n-C18:1) | cytoplasm | 3.1.1.5 | OOC_RS03115 or WP_004907380.1 | -
LPLIPAL1G120: Lysophospholipase L1 (2-acylglycerophosphoglycerol, n-C12:0) | 1-Acyl-sn-glycero-3-phosphoglycerol (n-C12:0) + Water => laurate + Glycerophosphoglycerol + proton | cytoplasm | 3.1.1.5 | OOC_RS03115 or WP_004907380.1 | -
GPDDA4: Glycerophosphodiester phosphodiesterase (Glycerophosphoglycerol) | Glycerophosphoglycerol + Water => Glycerol 3-phosphate + Glycerol + proton | cytoplasm | 3.1.4.46 | WP_004908121.1 or OOC_RS17040 or OOC_RS05140 | -
LPLIPAL1G140: Lysophospholipase L1 (2-acylglycerophosphoglycerol, n-C14:0) | 1-Acyl-sn-glycero-3-phosphoglycerol (n-C14:0) + Water => Glycerophosphoglycerol + proton + tetradecanoate (n-C14:0) | cytoplasm | 3.1.1.5 | WP_004907380.1 or OOC_RS03115 | -
LPLIPAL1G141: Lysophospholipase L1 (2-acylglycerophosphoglycerol, n-C14:1) | 1-Acyl-sn-glycero-3-phosphoglycerol (n-C14:1) + Water => Glycerophosphoglycerol + proton + tetradecenoate (n-C14:1) | cytoplasm | 3.1.1.5 | WP_004907380.1 or OOC_RS03115 | -
LPLIPAL1G160: Lysophospholipase L1 (2-acylglycerophosphoglycerol, n-C16:0) | 1-Acyl-sn-glycero-3-phosphoglycerol (n-C16:0) + Water => Glycerophosphoglycerol + proton + Hexadecanoate (n-C16:0) | cytoplasm | 3.1.1.5 | WP_004907380.1 or OOC_RS03115 | -
LPLIPAL1G161: Lysophospholipase L1 (2-acylglycerophosphoglycerol, n-C16:1) | 1-Acyl-sn-glycero-3-phosphoglycerol (n-C16:1) + Water => Glycerophosphoglycerol + proton + Hexadecenoate (n-C16:1) | cytoplasm | 3.1.1.5 | OOC_RS03115 or WP_004907380.1 | -
LPLIPAL1G180: Lysophospholipase L1 (2-acylglycerophosphoglycerol, n-C18:0) | 1-Acyl-sn-glycero-3-phosphoglycerol (n-C18:0) + Water => Glycerophosphoglycerol + proton + octadecanoate (n-C18:0) | cytoplasm | 3.1.1.5 | OOC_RS03115 or WP_004907380.1 | -
LPLIPAL1G181: Lysophospholipase L1 (2-acylglycerophosphoglycerol, n-C18:1) | 1-Acyl-sn-glycero-3-phosphoglycerol (n-C18:1) + Water => Glycerophosphoglycerol + proton + octadecenoate (n-C18:1) | cytoplasm | 3.1.1.5 | OOC_RS03115 or WP_004907380.1 | -
LPLIPAL2A120: Lysophospholipase L2 (2-acylglycerophosphotidate, n-C12:0) | 2-dodecanoyl-sn-glycerol 3-phosphate + Water => laurate + Glycerol 3-phosphate + 2 proton | cytoplasm | 3.1.1.5 | OOC_RS03115 or WP_004907380.1 | -
LPLIPAL2A140: Lysophospholipase L2 (2-acylglycerophosphotidate, n-C14:0) | 2-tetradecanoyl-sn-glycerol 3-phosphate + Water => Glycerol 3-phosphate + 2 proton + tetradecanoate (n-C14:0) | cytoplasm | 3.1.1.5 | WP_004907380.1 or OOC_RS03115 | -
LPLIPAL2A141: Lysophospholipase L2 (2-acylglycerophosphotidate, n-C14:1) | 2-tetradec-7-enoyl-sn-glycerol 3-phosphate + Water => Glycerol 3-phosphate + 2 proton + tetradecenoate (n-C14:1) | cytoplasm | 3.1.1.5 | OOC_RS03115 or WP_004907380.1 | -
LPLIPAL2A160: Lysophospholipase L2 (2-acylglycerophosphotidate, n-C16:0) | 2-hexadecanoyl-sn-glycerol 3-phosphate + Water => Glycerol 3-phosphate + 2 proton + Hexadecanoate (n-C16:0) | cytoplasm | 3.1.1.5 | WP_004907380.1 or OOC_RS03115 | -
LPLIPAL2A161: Lysophospholipase L2 (2-acylglycerophosphotidate, n-C16:1) | 2-hexadec-9-enoyl-sn-glycerol 3-phosphate + Water => Glycerol 3-phosphate + 2 proton + Hexadecenoate (n-C16:1) | cytoplasm | 3.1.1.5 | OOC_RS03115 or WP_004907380.1 | -
LPLIPAL2A180: Lysophospholipase L2 (2-acylglycerophosphotidate, n-C18:0) | 2-octadecanoyl-sn-glycerol 3-phosphate + Water => Glycerol 3-phosphate + 2 proton + octadecanoate (n-C18:0) | cytoplasm | 3.1.1.5 | OOC_RS03115 or WP_004907380.1 | -
LPLIPAL2A181: Lysophospholipase L2 (2-acylglycerophosphotidate, n-C18:1) | 2-octadec-11-enoyl-sn-glycerol 3-phosphate + Water => Glycerol 3-phosphate + 2 proton + octadecenoate (n-C18:1) | cytoplasm | 3.1.1.5 | WP_004907380.1 or OOC_RS03115 | -
LPLIPAL2E120: Lysophospholipase L2 (2-acylglycerophosphoethanolamine, n-C12:0) | 2-Acyl-sn-glycero-3-phosphoethanolamine (n-C12:0) + Water => laurate + sn-Glycero-3-phosphoethanolamine + proton | cytoplasm | 3.1.1.5 | WP_004907380.1 or OOC_RS03115 | -
LPLIPAL2E140: Lysophospholipase L2 (2-acylglycerophosphoethanolamine, n-C14:0) | 2-Acyl-sn-glycero-3-phosphoethanolamine (n-C14:0) + Water => sn-Glycero-3-phosphoethanolamine + proton + tetradecanoate (n-C14:0) | cytoplasm | 3.1.1.5 | OOC_RS03115 or WP_004907380.1 | -
LPLIPAL2E141: Lysophospholipase L2 (2-acylglycerophosphoethanolamine, n-C14:1) | 2-Acyl-sn-glycero-3-phosphoethanolamine (n-C14:1) + Water => sn-Glycero-3-phosphoethanolamine + proton + tetradecenoate (n-C14:1) | cytoplasm | 3.1.1.5 | OOC_RS03115 or WP_004907380.1 | -
LPLIPAL2E160: Lysophospholipase L2 (2-acylglycerophosphoethanolamine, n-C16:0) | 2-Acyl-sn-glycero-3-phosphoethanolamine (n-C16:0) + Water => sn-Glycero-3-phosphoethanolamine + proton + Hexadecanoate (n-C16:0) | cytoplasm | 3.1.1.5 | OOC_RS03115 or WP_004907380.1 | -
LPLIPAL2E161: Lysophospholipase L2 (2-acylglycerophosphoethanolamine, n-C16:1) | 2-Acyl-sn-glycero-3-phosphoethanolamine (n-C16:1) + Water => sn-Glycero-3-phosphoethanolamine + proton + Hexadecenoate (n-C16:1) | cytoplasm | 3.1.1.5 | WP_004907380.1 or OOC_RS03115 | -
LPLIPAL2E180: Lysophospholipase L2 (2-acylglycerophosphoethanolamine, n-C18:0) | 2-Acyl-sn-glycero-3-phosphoethanolamine (n-C18:0) + Water => sn-Glycero-3-phosphoethanolamine + proton + octadecanoate (n-C18:0) | cytoplasm | 3.1.1.5 | WP_004907380.1 or OOC_RS03115 | -
LPLIPAL2E181: Lysophospholipase L2 (2-acylglycerophosphoethanolamine, n-C18:1) | 2-Acyl-sn-glycero-3-phosphoethanolamine (n-C18:1) + Water => sn-Glycero-3-phosphoethanolamine + proton + octadecenoate (n-C18:1) | cytoplasm | 3.1.1.5 | WP_004907380.1 or OOC_RS03115 | -
LPLIPAL2G120: Lysophospholipase L2 (2-acylglycerophosphoglycerol, n-C12:0) | 2-Acyl-sn-glycero-3-phosphoglycerol (n-C12:0) + Water => laurate + Glycerophosphoglycerol + proton | cytoplasm | 3.1.1.5 | WP_004907380.1 or OOC_RS03115 | -
LPLIPAL2G140: Lysophospholipase L2 (2-acylglycerophosphoglycerol, n-C14:0) | 2-Acyl-sn-glycero-3-phosphoglycerol (n-C14:0) + Water => Glycerophosphoglycerol + proton + tetradecanoate (n-C14:0) | cytoplasm | 3.1.1.5 | WP_004907380.1 or OOC_RS03115 | -
LPLIPAL2G141: Lysophospholipase L2 (2-acylglycerophosphoglycerol, n-C14:1) | 2-Acyl-sn-glycero-3-phosphoglycerol (n-C14:1) + Water => Glycerophosphoglycerol + proton + tetradecenoate (n-C14:1) | cytoplasm | 3.1.1.5 | OOC_RS03115 or WP_004907380.1 | -
LPLIPAL2G160: Lysophospholipase L2 (2-acylglycerophosphoglycerol, n-C16:0) | 2-Acyl-sn-glycero-3-phosphoglycerol (n-C16:0) + Water => Glycerophosphoglycerol + proton + Hexadecanoate (n-C16:0) | cytoplasm | 3.1.1.5 | WP_004907380.1 or OOC_RS03115 | -
LPLIPAL2G161: Lysophospholipase L2 (2-acylglycerophosphoglycerol, n-C16:1) | 2-Acyl-sn-glycero-3-phosphoglycerol (n-C16:1) + Water => Glycerophosphoglycerol + proton + Hexadecenoate (n-C16:1) | cytoplasm | 3.1.1.5 | WP_004907380.1 or OOC_RS03115 | -
LPLIPAL2G180: Lysophospholipase L2 (2-acylglycerophosphoglycerol, n-C18:0) | 2-Acyl-sn-glycero-3-phosphoglycerol (n-C18:0) + Water => Glycerophosphoglycerol + proton + octadecanoate (n-C18:0) | cytoplasm | 3.1.1.5 | OOC_RS03115 or WP_004907380.1 | -
LPLIPAL2G181: Lysophospholipase L2 (2-acylglycerophosphoglycerol, n-C18:1) | 2-Acyl-sn-glycero-3-phosphoglycerol (n-C18:1) + Water => Glycerophosphoglycerol + proton + octadecenoate (n-C18:1) | cytoplasm | 3.1.1.5 | OOC_RS03115 or WP_004907380.1 | -
PSD120: Phosphatidylserine decarboxylase (n-C12:0) | proton + phosphatidylserine (didodecanoyl, n-C12:0) => Carbon dioxide + phosphatidylethanolamine (didodecanoyl, n-C12:0) | cytoplasm | 4.1.1.65 | WP_051128903.1 or OOC_RS03140 | -
PSD140: Phosphatidylserine decarboxylase (n-C14:0) | proton + phosphatidylserine (ditetradecanoyl, n-C14:0) => Carbon dioxide + phosphatidylethanolamine (ditetradecanoyl, n-C14:0) | cytoplasm | 4.1.1.65 | WP_051128903.1 or OOC_RS03140 | -
PSD141: Phosphatidylserine decarboxylase (n-C14:1) | proton + phosphatidylserine (ditetradec-7-enoyl, n-C14:1) => Carbon dioxide + phosphatidylethanolamine (ditetradec-7-enoyl, n-C14:1) | cytoplasm | 4.1.1.65 | OOC_RS03140 or WP_051128903.1 | -
PSD160: Phosphatidylserine decarboxylase (n-C16:0) | proton + phosphatidylserine (dihexadecanoyl, n-C16:0) => Carbon dioxide + phosphatidylethanolamine (dihexadecanoyl, n-C16:0) | cytoplasm | 4.1.1.65 | WP_051128903.1 or OOC_RS03140 | -
PSD161: Phosphatidylserine decarboxylase (n-C16:1) | proton + phosphatidylserine (dihexadec-9-enoyl, n-C16:1) => Carbon dioxide + phosphatidylethanolamine (dihexadec-9enoyl, n-C16:1) | cytoplasm | 4.1.1.65 | OOC_RS03140 or WP_051128903.1 | -
PSD181: Phosphatidylserine decarboxylase (n-C18:1) | proton + phosphatidylserine (dioctadec-11-enoyl, n-C18:1) => Carbon dioxide + phosphatidylethanolamine (dioctadec-11-enoyl, n-C18:1) | cytoplasm | 4.1.1.65 | WP_051128903.1 or OOC_RS03140 | -
PSDAI15: anteisopentadecanoyl-phosphatidylserine decarboxylase | proton + Phosphatidylserine (12-methyl-tetradecanoyl, anteiso-C15) => Carbon dioxide + Phosphatidylethanolamine (12-methyl-tetradecanoyl, anteiso-C15) | cytoplasm | 4.1.1.65 | WP_051128903.1 or OOC_RS03140 | -
PSDI14: isotetradecanoyl-phosphatidylserine decarboxylase | proton + Phosphatidylserine (12-methyl-tridecanoyl, iso-C14) => Carbon dioxide + Phosphatidylethanolamine (12-methyl-tridecanoyl, iso-C14) | cytoplasm | 4.1.1.65 | WP_051128903.1 or OOC_RS03140 | -
PSDI15: isopentadecanoyl-phosphatidylserine decarboxylase | proton + Phosphatidylserine (13-methyl-tetradecanoyl, iso-C15) => Carbon dioxide + Phosphatidylethanolamine (13-methyl-tetradecanoyl, iso-C15) | cytoplasm | 4.1.1.65 | OOC_RS03140 or WP_051128903.1 | -
PSDI16: isohexadecanoyl-phosphatidylserine decarboxylase | proton + Phosphatidylserine (14-methyl-pentadecanoyl, iso-C16) => Carbon dioxide + Phosphatidylethanolamine (14-methyl-pentadecanoyl, iso-C16) | cytoplasm | 4.1.1.65 | OOC_RS03140 or WP_051128903.1 | -
SERPEAPH: Serine-phosphoethanolamine ethanolaminephosphohydrolase | Water + Serine phosphoethanolamine <=> O-phosphonatoethanaminium(1-) + proton + L-serine | cytoplasm | - | OOC_RS06150 | -
PETHCT: Phosphoethanolamine Cytidyltransferase | CTP + O-phosphonatoethanaminium(1-) + proton => CDP-ethanolamine(1-) + Diphosphate | cytoplasm | 2.7.7.14 | OOC_RS06695 | -
AGLPET: Alkyl Acylglycerol Phosphoethanolamine Transferase | 1-alkyl 2-acylglycerol + CDP-ethanolamine(1-) + proton => 1-alkyl 2-acylglycerol 3-phosphoethanolamine + CMP + Water | cytoplasm | - | mraY [WP_004262035.1] or OOC_RS15410 | -
r0480: S-Adenosyl-L-Methionine:Ethanolamine-Phosphate N-Methyltransferase | S-Adenosyl-L-methionine + O-phosphonatoethanaminium(1-) <=> N-methylethanolaminium phosphate(1-) + S-Adenosyl-L-homocysteine + proton | cytoplasm | 2.1.1.103 | WP_004907322.1 | -
MEAPCT: CTP:N-methylethanolamine-phosphate cytidylyltransferase | N-methylethanolaminium phosphate(1-) + CTP + proton <=> CDP-N-methylethanolamine + Diphosphate | cytoplasm | - | WP_004913881.1 or OOC_RS16760 | -